Pathway: Basal cell carcinoma - Rhinopithecus roxellana (golden snub-nosed monkey)
KEGG pathway rro05217
Organism: Rhinopithecus roxellana (golden snub-nosed monkey) (Eukaryotes > Animals > Mammals > Primates)
Projected from a reference pathway through KEGG orthologs, so not all of it need apply to this organism.
Class: Human Diseases > Cancer: specific types

Cancer of the skin is the most common cancer in Caucasians and basal cell carcinomas (BCC) account for 90% of all skin cancers. The vast majority of BCC cases are sporadic, though there is a rare familial syndrome basal cell nevus syndrome (BCNS, or Gorlin syndrome) that predisposes to development of BCC. In addition, there is strong epidemiological and genetic evidence that demonstrates UV exposure as a risk factor of prime importance. The development of basal cell carcinoma is associated with constitutive activation of sonic hedgehog signaling. The mutations in SMOH, PTCH1, and SHH in BCCs result in continuous activation of target genes. At a cellular level, sonic hedgehog signaling promotes cell proliferation. Mutations in TP53 are also found with high frequency (>50%) in sporadic BCC.

## Interactions and regulation (reference wiring, genes placed by orthology)
- SHH inhibits PTCH1.
- TP53 has lost its interaction with CDKN1A, GADD45G/GADD45A/GADD45B, BAX, BAK1, DDB2 and POLK.
- SMO activates SUFU.
- SUFU has lost its interaction with GLI1/GLI2/GLI3.
- GLI1/GLI2/GLI3 induces expression of BMP2/BMP4, HHIP, GLI1, PTCH1/PTCH2 and WNT2B group (WNT2B, WNT2, WNT3A, WNT3, WNT4, WNT5B, WNT5A, WNT6, WNT7B, WNT7A, WNT8B, WNT8A, WNT9A, WNT9B, WNT10A, WNT10B, WNT11, WNT16, WNT1).
- WNT2B group activates FZD2 group (FZD2, FZD3, FZD4, FZD5, FZD8, FZD6, FZD1, FZD7, FZD10, FZD9).
- FZD2 group activates DVL3/DVL2/DVL1.
- DVL3/DVL2/DVL1 inhibits GSK3B.
- GSK3B inhibits CTNNB1.
- CTNNB1 activates TCF7 group (TCF7, TCF7L1, TCF7L2, LEF1).
- KIF7 binds SUFU.

## Genes
- WNT2B (104658925): protein Wnt-2b [K00182]
- WNT2 (104682628): protein Wnt-2 [K00182]
- WNT3A (104672034): protein Wnt-3a [K00312]
- WNT3 (104682399): proto-oncogene Wnt-3 [K00312]
- WNT4 (104663222): protein Wnt-4 [K00408]
- WNT5B (104662531): protein Wnt-5b [K00444]
- WNT5A (104676516): protein Wnt-5a [K00444]
- WNT6 (104660036): protein Wnt-6 [K00445]
- WNT7B (104676099): protein Wnt-7b isoform X1 [K00572]
- WNT7A (104679020): protein Wnt-7a [K00572]
- WNT8B (104656476): protein Wnt-8b [K00714]
- WNT8A (104681717): protein Wnt-8a isoform X1 [K00714]
- WNT9A (104672033): protein Wnt-9a isoform X2 [K01064]
- WNT9B (104682400): protein Wnt-9b [K01064]
- WNT10A (104660037): protein Wnt-10a [K01357]
- WNT10B (104679730): protein Wnt-10b [K01357]
- WNT11 (104665095): protein Wnt-11 isoform X3 [K01384]
- WNT16 (104677318): LOW QUALITY PROTEIN: protein Wnt-16 [K01558]
- APC (104669245): adenomatous polyposis coli protein isoform X1 [K02085]
- APC2 (104671452): adenomatous polyposis coli protein 2 isoform X1 [K02085]
- CTNNB1 (104670934): catenin beta-1 [K02105]
- AXIN1 (104676962): axin-1 isoform X1 [K02157]
- BAX (104666540): apoptosis regulator BAX isoform X1 [K02159]
- FZD2 (104654721): frizzled-2 [K02235]
- FZD3 (104668245): frizzled-3 [K02329]
- DVL3 (104664635): segment polarity protein dishevelled homolog DVL-3 isoform X1 [K02353]
- DVL2 (104673334): segment polarity protein dishevelled homolog DVL-2 isoform X1 [K02353]
- DVL1 (104679742): segment polarity protein dishevelled homolog DVL-1 isoform X1 [K02353]
- FZD4 (104656419): frizzled-4 isoform X2 [K02354]
- FZD5 (104680216): frizzled-5 [K02375]
- FZD8 (104682682): frizzled-8 [K02375]
- FZD6 (104655138): frizzled-6 isoform X1 [K02376]
- FZD1 (104655247): frizzled-1 [K02432]
- FZD7 (104680806): frizzled-7 [K02432]
- TCF7 (104659811): transcription factor 7 isoform X9 [K02620]
- FZD10 (104655547): frizzled-10 [K02842]
- FZD9 (104681229): frizzled-9 [K02842]
- GSK3B (104680990): glycogen synthase kinase-3 beta isoform X1 [K03083; EC 2.7.11.26]
- WNT1 (104679729): proto-oncogene Wnt-1 [K03209]
- POLK (104653753): DNA polymerase kappa isoform X1 [K03511; EC 2.7.7.7]
- AXIN2 (104675432): LOW QUALITY PROTEIN: axin-2 [K04385]
- GADD45G (104656307): growth arrest and DNA damage-inducible protein GADD45 gamma [K04402]
- GADD45A (104657306): growth arrest and DNA damage-inducible protein GADD45 alpha [K04402]
- GADD45B (104671382): growth arrest and DNA damage-inducible protein GADD45 beta [K04402]
- TP53 (104661662): cellular tumor antigen p53 [K04451]
- TCF7L1 (104659731): transcription factor 7-like 1 isoform X2 [K04490]
- TCF7L2 (104664436): transcription factor 7-like 2 isoform X1 [K04491]
- LEF1 (104670045): lymphoid enhancer-binding factor 1 isoform X1 [K04492]
- BMP4 (104669157): bone morphogenetic protein 4 isoform X2 [K04662]
- PTCH1 (104669119): protein patched homolog 1 isoform X1 [K06225]
- SMO (104674447): smoothened homolog isoform X1 [K06226]
- SUFU (104656524): suppressor of fused homolog isoform X1 [K06229]
- GLI3 (104663129): transcriptional activator GLI3 [K06230]
- HHIP (104669226): hedgehog-interacting protein isoform X1 [K06231]
- CDKN1A (104682880): cyclin-dependent kinase inhibitor 1 [K06625]
- DDB2 (104668405): DNA damage-binding protein 2 [K10140]
- PTCH2 (104678257): protein patched homolog 2 [K11101]
- SHH (104666156): LOW QUALITY PROTEIN: sonic hedgehog protein [K11988]
- BAK1 (104658958): bcl-2 homologous antagonist/killer [K14021]
- GLI1 (104682362): zinc finger protein GLI1 [K16797]
- GLI2 (104672610): zinc finger protein GLI2 [K16798]
- KIF7 (104674349): kinesin-like protein KIF7 isoform X2 [K18806]
- BMP2 (104681477): bone morphogenetic protein 2 [K21283]
